Alternate Carbon Metabolism in Bizionia echini DSM 23925
Subsystem of EMBL GEMs Bizionia echini DSM 23925, a genome-scale metabolic model of Bizionia echini DSM 23925. It holds 56 reactions and 36 genes.
The model file names no subsystems; reactions are grouped by the subsystem or pathway that their identifiers have in BiGG, VMH, KEGG or MetaCyc, so a group may be only a fragment of its pathway.

1. Arabinose-5-phosphate isomerase (A5PISO), EC 5.3.1.13
   D-Ribulose 5-phosphate <=> D-Arabinose 5-phosphate  (cytosol)
   Genes: WP_092207644.1

2. Alpha-amylase (periplasm) (AAMYLpp)
   1,4-alpha-D-glucan => Maltohexaose  (periplasm)
   Genes: WP_092205738.1

3. Acetate-CoA ligase (ADP-forming) (ACCOAL), EC 6.2.1.13
   ATP + CoA + Propionate (n-C3:0) => ADP + Phosphate + Propanoyl-CoA  (cytosol)
   Genes: WP_092208498.1

4. N-acetylmuramate 6-phosphate hydrolase (ACM6PH), EC 4.2.1.126
   N-acetylmuramate 6-phosphate + H2O => N-Acetyl-D-glucosamine 6-phosphate + D-Lactate  (cytosol)
   Genes: WP_092208203.1

5. N-acetylglucosamine-6-phosphate deacetylase (AGDC), EC 3.5.1.25
   N-Acetyl-D-glucosamine 6-phosphate + H2O => Acetate + D-Glucosamine 6-phosphate  (cytosol)
   Genes: WP_092207768.1

6. Alcohol dehydrogenase (methanol) (ALCD1), EC 1.1.1.244
   Methanol + NAD+ <=> Formaldehyde + H+ + NADH  (cytosol)
   Genes: WP_092207564.1

7. Alcohol dehydrogenase (butanol) (ALCD4), EC 1.1.1, 1.1.1.-
   NAD+ + Butanol <=> Butanal + H+ + NADH  (cytosol)
   Genes: WP_092207564.1

8. Aldehyde dehydrogenase (butanal, NAD) (ALDD4)
   Butanal + H2O + NAD+ => Butyrate (n-C4:0) + 2 H+ + NADH  (cytosol)
   Genes: WP_092206523.1

9. Aldehyde dehydrogenase (phenylacetaldehyde, NAD) (ALDD19xr), EC 1.2.1.5
   H2O + NAD+ + Phenylacetaldehyde <=> 2 H+ + NADH + Phenylacetic acid  (cytosol)
   Genes: WP_092205840.1

10. Phenylacetate-CoA ligase (PACCOAL), EC 6.2.1.30
   ATP + CoA + Phenylacetic acid => AMP + Phenylacetyl-CoA + Diphosphate  (cytosol)
   Genes: WP_092206765.1

11. Ring 1,2-phenylacetyl-CoA epoxidase (NADPH) (PACCOAE)
   H+ + NADPH + O2 + Phenylacetyl-CoA => H2O + NADP+ + Ring 1,2-epoxyphenylacetyl-CoA  (cytosol)

12. Ring 1,2-epoxyphenylacetyl-CoA isomerase (oxepin-CoA forming) (REPHACCOAI)
   Ring 1,2-epoxyphenylacetyl-CoA <=> 2-oxepin-2(3H)-ylideneacetyl-CoA  (cytosol)
   Genes: WP_092209392.1

13. Oxepin-CoA hydrolase/ 3-oxo-5,6-dehydrosuberyl-CoA semialdehyde dehydrogenase (NADP+) (OXCOAHDH)
   2-oxepin-2(3H)-ylideneacetyl-CoA + 2 H2O + NADP+ => 3-oxo-5,6-dehydrosuberyl-CoA + 2 H+ + NADPH  (cytosol)
   Genes: WP_092209404.1

14. 3-oxo-5,6-dehydrosuberyl-CoA thiolase (OXDHCOAT), EC 2.3.1.223
   3-oxo-5,6-dehydrosuberyl-CoA + CoA => 2,3-dehydroadipyl-CoA + Acetyl-CoA  (cytosol)
   Genes: WP_092209392.1 and WP_092209402.1

15. 2,3-dehydroadipyl-CoA hydratase (DHACOAH), EC 4.2.1.17
   2,3-dehydroadipyl-CoA + H2O <=> (3S)-3-Hydroxyadipyl-CoA  (cytosol)

16. 3-hydroxyadipyl-CoA dehydrogenase (NAD+) (HADPCOADH3), EC 1.1.1.35
   (3S)-3-Hydroxyadipyl-CoA + NAD+ <=> H+ + NADH + 3-Oxoadipyl-CoA  (cytosol)

17. Acetyl-CoA:hexanoate-CoA transferase (HXCT), EC 2.8.3.8
   Acetyl-CoA + Hexanoate (n-C6:0) => Acetate + Hexanoyl-CoA (n-C6:0CoA)  (cytosol)

18. L-fucose isomerase (ARABDI), EC 5.3.1.3
   D Arabinose <=> D-Ribulose  (cytosol)
   Genes: WP_092206602.1

19. 3,5-cyclic-nucleotide phosphodiesterase (CDGUNPD)
   H2O + Cyclic diguanosine monophosphate => H+ + 5-Phosphoguanylyl(3->5)guanosine  (cytosol)
   Genes: WP_092205887.1 or WP_092208884.1

20. Glycerol-3-phosphate dehydrogenase (NADP) (G3PD2), EC 1.1.1.94
   Glycerol 3-phosphate + NADP+ <=> Dihydroxyacetone phosphate + H+ + NADPH  (cytosol)
   Genes: WP_092206348.1

21. Tagatose-bisphosphate aldolase (TGBPA), EC 4.1.2.40
   D-Tagatose 1,6-biphosphate <=> Dihydroxyacetone phosphate + Glyceraldehyde 3-phosphate  (cytosol)

22. A-galactosidase (melibiose) (GALS3), EC 3.2.1.22
   H2O + Melibiose => D-Galactose + D-Glucose  (cytosol)
   Genes: WP_092206731.1

23. Galactokinase (GALKr), EC 2.7.1.6
   ATP + D-Galactose <=> ADP + Alpha-D-Galactose 1-phosphate + H+  (cytosol)

24. UDPglucose--hexose-1-phosphate uridylyltransferase (UGLT), EC 2.7.7.12
   Alpha-D-Galactose 1-phosphate + UDPglucose <=> D-Glucose 1-phosphate + UDPgalactose  (cytosol)

25. Phosphoglucomutase (PGMT), EC 5.4.2.5
   D-Glucose 1-phosphate <=> D-Glucose 6-phosphate  (cytosol)
   Genes: WP_092207424.1 or WP_092209217.1

26. UDPglucose 4-epimerase (UDPG4E), EC 5.1.3.2
   UDPglucose <=> UDPgalactose  (cytosol)
   Genes: WP_092205892.1 or WP_092206613.1 or WP_092207301.1

27. Galactitol-1-phosphate dehydrogenase (GLTPD), EC 1.1.1.251, 1.1.1.
   Galactitol 1-phosphate + NAD+ <=> H+ + NADH + D-Tagatose 6-phosphate  (cytosol)

28. Phosphofructokinase (PFK_2), EC 2.7.1.56
   ATP + D-Tagatose 6-phosphate => ADP + H+ + D-Tagatose 1,6-biphosphate  (cytosol)
   Genes: WP_092205792.1 or WP_092207408.1

29. Hydroxypyruvate isomerase (HPYRI), EC 5.3.1.22
   Hydroxypyruvate <=> 2-Hydroxy-3-oxopropanoate  (cytosol)

30. Tartronate semialdehyde reductase (TRSARr), EC 1.1.1.60
   2-Hydroxy-3-oxopropanoate + H+ + NADH <=> (R)-Glycerate + NAD+  (cytosol)

31. Hydroxypyruvate reductase (NADH) (HPYRRx), EC 1.1.1.81
   H+ + Hydroxypyruvate + NADH => (R)-Glycerate + NAD+  (cytosol)
   Genes: WP_092205794.1 or WP_092206450.1

32. Ketoinositol reductase (INOSR)
   Myo-Inositol + NADP+ <=> H+ + NADPH + 2-Inosose  (cytosol)
   Genes: WP_092207373.1

33. Lactaldehyde dehydrogenase (LCADi), EC 1.2.1.22
   H2O + L-Lactaldehyde + NAD+ => 2 H+ + L-Lactate + NADH  (cytosol)
   Genes: WP_092206523.1

34. Lacaldehyde reductase (S-propane-1,2-diol forming) (LCARS), EC 1.1.1.77
   H+ + L-Lactaldehyde + NADH <=> (S)-Propane-1,2-diol + NAD+  (cytosol)
   Genes: WP_092206523.1 or WP_092207564.1

35. Maltodextrin glucosidase (maltoheptaose) (MLTG5), EC 3.2.1.20
   H2O + Maltoheptaose => D-Glucose + Maltohexaose  (cytosol)
   Genes: WP_092205739.1 or WP_092206731.1

36. Maltodextrin glucosidase (maltohexaose) (MLTG4), EC 3.2.1.20
   H2O + Maltohexaose => D-Glucose + Maltopentaose  (cytosol)
   Genes: WP_092205739.1 or WP_092206731.1

37. Maltodextrin glucosidase (maltopentaose) (MLTG3), EC 3.2.1.74
   H2O + Maltopentaose => D-Glucose + Maltotetraose  (cytosol)
   Genes: WP_092205739.1 or WP_092206731.1

38. Maltodextrin glucosidase (maltotetraose) (MLTG2)
   H2O + Maltotetraose => D-Glucose + Maltotriose  (cytosol)
   Genes: WP_092205739.1 or WP_092206731.1

39. Maltodextrin glucosidase (maltotriose) (MLTG1), EC 3.2.1.20
   H2O + Maltotriose => D-Glucose + Maltose  (cytosol)
   Genes: WP_092205739.1 or WP_092206731.1

40. Maltose trehalose isomerase (MTI), EC 5.4.99.16
   Trehalose <=> Maltose  (cytosol)
   Genes: WP_092205739.1

41. Maltooligosyltrehalose synthase (maltotetraose) (MOTS1)
   Maltotetraose => Maltosyltrehalose  (cytosol)

42. Maltooligosyltrehalose trehalohydrolase (maltosyltrehalose) (MOTH1)
   H2O + Maltosyltrehalose => Maltose + Trehalose  (cytosol)
   Genes: WP_092205746.1

43. Maltooligosyltrehalose synthase (maltohexaose) (MOTS3)
   Maltohexaose => Maltotetraosyltrehalose  (cytosol)

44. Maltooligosyltrehalose trehalohydrolase (maltotetraosyltrehalose) (MOTH3)
   H2O + Maltotetraosyltrehalose => Maltotetraose + Trehalose  (cytosol)
   Genes: WP_092205746.1

45. Methylmalonyl-CoA mutase (MMM)
   Succinyl-CoA => (S)-Methylmalonyl-CoA  (cytosol)
   Genes: WP_092207828.1

46. Methylmalonyl-CoA decarboxylase (MMCD), EC 4.1.1.9
   H+ + (S)-Methylmalonyl-CoA => CO2 + Propanoyl-CoA  (cytosol)

47. Methylmalonyl-CoA epimerase (MME), EC 5.1.99.1
   (R)-Methylmalonyl-CoA <=> (S)-Methylmalonyl-CoA  (cytosol)
   Genes: WP_092206225.1

48. Methylmalonyl-CoA mutase (MMM2), EC 5.4.99.2
   Succinyl-CoA => (R)-Methylmalonyl-CoA  (cytosol)
   Genes: WP_092207828.1

49. Phosphomannomutase (PMANM), EC 5.4.2.8
   D-Mannose 1-phosphate <=> D-Mannose 6-phosphate  (cytosol)
   Genes: WP_092208184.1 or WP_092208404.1

50. Mannose-6-phosphate isomerase (MAN6PI), EC 5.3.1.8
   D-Mannose 6-phosphate <=> D-Fructose 6-phosphate  (cytosol)
   Genes: WP_092209624.1

51. Phosphopentomutase 2 (deoxyribose) (PPM2), EC 5.4.2.7
   2-Deoxy-D-ribose 1-phosphate <=> 2-Deoxy-D-ribose 5-phosphate  (cytosol)

52. Deoxyribose-phosphate aldolase (DRPA), EC 4.1.2.4
   2-Deoxy-D-ribose 5-phosphate => Acetaldehyde + Glyceraldehyde 3-phosphate  (cytosol)
   Genes: WP_092208320.1

53. Aldehyde dehydrogenase (acetaldehyde, NAD) (ALDD2x), EC 1.2.1.5
   Acetaldehyde + H2O + NAD+ => Acetate + 2 H+ + NADH  (cytosol)
   Genes: WP_092205840.1 or WP_092206309.1 or WP_092206523.1

54. Sucrose hydrolyzing enzyme (SUCR), EC 3.2.1.48
   H2O + Sucrose => D-Fructose + D-Glucose  (cytosol)
   Genes: WP_092205739.1

55. Hexokinase (D-fructose:ATP) (HEX7), EC 2.7.1.4
   ATP + D-Fructose => ADP + D-Fructose 6-phosphate + H+  (cytosol)

56. Trehalose-6-phosphate hydrolase (TRE6PH), EC 3.2.1.93
   H2O + Alpha,alpha'-Trehalose 6-phosphate => D-Glucose 6-phosphate + D-Glucose  (cytosol)
   Genes: WP_092205739.1